Cholesterol metabolism in Streptococcus gordonii str Challis substr CH1
Subsystem of AGORA2 Streptococcus gordonii str Challis substr CH1, a genome-scale metabolic model of Streptococcus gordonii str Challis substr CH1, version 2.01. It holds 3 reactions and 2 genes.

1. Dimethylallyltranstransferase (DMATT), EC 2.5.1.1
   Dimethylallyl diphosphate + Isopentenyl diphosphate → Geranyl diphosphate + Diphosphate  (cytosol)
   Genes: g.1638.peg.1818 and unknown genes

2. Geranyltranstransferase (GRTT), EC 2.5.1.10
   Geranyl diphosphate + Isopentenyl diphosphate → Farnesyl diphosphate + Diphosphate  (cytosol)
   Genes: unknown genes and g.1638.peg.1818) or g.1638.peg.1818

3. Farnesyltranstransferase (Trans, Trans, Cis-Geranylgeranyl Diphosphate-Generating) (FT), EC 2.5.1.-
   Farnesyl diphosphate + Isopentenyl diphosphate → Diphosphate + trans,trans,cis-Geranylgeranyl diphosphate  (cytosol)
   Genes: g.1638.peg.695